# RNA processing > RNA surveillance > non-canonical RNA decapping and decay

Organism: Oryza alta
Source: MapMan bin assignment (PLAZA 5.0)

RNA processing > RNA surveillance > non-canonical RNA decapping and decay > decapping nuclease (DXO1) (2):
- GWHGAZTO034649
- GWHGAZTO083556

RNA processing > RNA surveillance > non-canonical RNA decapping and decay > exoribonuclease (RAT1/XRN2) (2):
GWHGAZTO006204, GWHGAZTO058532

Identifier: 16.4.3
Parent bin: RNA processing > RNA surveillance
Child terms with annotated genes: RNA processing > RNA surveillance > non-canonical RNA decapping and decay > decapping nuclease (DXO1) (2); RNA processing > RNA surveillance > non-canonical RNA decapping and decay > exoribonuclease (RAT1/XRN2) (2)
